# Biosynthesis of vancomycin group antibiotics - Geothrix sp. PMB-07
KEGG pathway gep01055
Organism: Geothrix sp. PMB-07 (Prokaryotes > Bacteria > Acidobacteriota > Geothrix)
Projected from a reference pathway through KEGG orthologs, so not all of it need apply to this organism.
Only part of this genome's gene assignments is listed here.
Class: Metabolism > Metabolism of terpenoids and polyketides

[Reactions]
- dTDP-glucose => dTDP-4-oxo-6-deoxy-D-glucose. dTDP-glucose <=> dTDP-4-oxo-6-deoxy-D-glucose + H2O (R06513, EC 4.2.1.46). Catalysed by dTDP-glucose 4,6-dehydratase: rfbB (Q9293_16570).
